Organism: Pseudoruegeria aquimaris. Proteins placed by automatic annotation (unreviewed entries).

Sub-pathway: CoA from (R)-pantothenate
Step 1 of 5: pantothenate kinase (EC 2.7.1.33). Genes: coaX (PSA7680_02260, A0A1Y5SN02)
  (R)-pantothenate + ATP = (R)-4'-phosphopantothenate + ADP + H(+) [RHEA:16373]
Step 3 of 5: phosphopantothenoylcysteine decarboxylase (EC 4.1.1.36); phosphopantothenate--cysteine ligase (CTP) (EC 6.3.2.5). Genes: coaBC (PSA7680_02325, A0A1Y5SUM1)
  N-[(R)-4-phosphopantothenoyl]-L-cysteine + H(+) = (R)-4'-phosphopantetheine + CO2 [RHEA:16793]
  (R)-4'-phosphopantothenate + L-cysteine + CTP = N-[(R)-4-phosphopantothenoyl]-L-cysteine + CMP + diphosphate + H(+) [RHEA:19397]
Step 4 of 5: pantetheine-phosphate adenylyltransferase (EC 2.7.7.3). Genes: coaD (PSA7680_00119, A0A1Y5R825)
  (R)-4'-phosphopantetheine + ATP + H(+) = 3'-dephospho-CoA + diphosphate [RHEA:19801]
Step 5 of 5: dephospho-CoA kinase (EC 2.7.1.24). Genes: coaE (PSA7680_01023, A0A1Y5RSU1)
  3'-dephospho-CoA + ATP = ADP + CoA + H(+) [RHEA:18245]

Pathway: coenzyme A biosynthesis (cofactor biosynthesis) in Pseudoruegeria aquimaris.
